Myo-inositol biosynthesis in Nothobranchius furzeri

Class: Polyol metabolism. Proteins placed by automatic annotation (unreviewed entries).

Sub-pathway: myo-inositol from D-glucose 6-phosphate
Step 1 of 2: inositol-3-phosphate synthase (EC 5.5.1.4). Genes: ISYNA1 (A0A8C6PCH0)
  D-glucose 6-phosphate = 1D-myo-inositol 3-phosphate [RHEA:10716]
Step 2 of 2: inositol-phosphate phosphatase (EC 3.1.3.25). Genes: IMPA1 (A0A1A8UW33)
  a myo-inositol phosphate + H2O = myo-inositol + phosphate [RHEA:24056]
Step 2 of 2: inositol-phosphate phosphatase (EC 3.1.3.25); D-galactose 1-phosphate phosphatase (EC 3.1.3.94). Genes: ENSNFUG00015020273.1 (A0A1A8A9D2)
  a myo-inositol phosphate + H2O = myo-inositol + phosphate [RHEA:24056]
  glycerol 2-phosphate + H2O = glycerol + phosphate [RHEA:13105]
  adenosine 2'-phosphate + H2O = adenosine + phosphate [RHEA:37343]
  alpha-D-glucose 1-phosphate + H2O = D-glucose + phosphate [RHEA:19933]
  1D-myo-inositol 6-phosphate + H2O = myo-inositol + phosphate [RHEA:44160]
  1D-myo-inositol 3-phosphate + H2O = myo-inositol + phosphate [RHEA:30739]
  1D-myo-inositol 2-phosphate + H2O = myo-inositol + phosphate [RHEA:44152]
  1D-myo-inositol 5-phosphate + H2O = myo-inositol + phosphate [RHEA:44156]
  1D-myo-inositol 4-phosphate + H2O = myo-inositol + phosphate [RHEA:30735]
  alpha-D-galactose 1-phosphate + H2O = D-galactose + phosphate [RHEA:29315]
  1D-myo-inositol 1-phosphate + H2O = myo-inositol + phosphate [RHEA:27670]
  beta-D-fructose 1-phosphate + H2O = D-fructose + phosphate [RHEA:35603]
  D-glucose 6-phosphate + H2O = D-glucose + phosphate [RHEA:16689]
  scyllo-inositol 1-phosphate + H2O = scyllo-inositol + phosphate [RHEA:82131]
Step 2 of 2: inositol-phosphate phosphatase (EC 3.1.3.25); D-galactose 1-phosphate phosphatase (EC 3.1.3.94). Genes: IMPA1 (A0A8C6M4S2)
  a myo-inositol phosphate + H2O = myo-inositol + phosphate [RHEA:24056]
  1D-myo-inositol 4-phosphate + H2O = myo-inositol + phosphate [RHEA:30735]
  glycerol 2-phosphate + H2O = glycerol + phosphate [RHEA:13105]
  1D-myo-inositol 2-phosphate + H2O = myo-inositol + phosphate [RHEA:44152]
  1D-myo-inositol 6-phosphate + H2O = myo-inositol + phosphate [RHEA:44160]
  alpha-D-glucose 1-phosphate + H2O = D-glucose + phosphate [RHEA:19933]
  1D-myo-inositol 5-phosphate + H2O = myo-inositol + phosphate [RHEA:44156]
  adenosine 2'-phosphate + H2O = adenosine + phosphate [RHEA:37343]
  1D-myo-inositol 3-phosphate + H2O = myo-inositol + phosphate [RHEA:30739]
  1D-myo-inositol 1-phosphate + H2O = myo-inositol + phosphate [RHEA:27670]
  alpha-D-galactose 1-phosphate + H2O = D-galactose + phosphate [RHEA:29315]
  beta-D-fructose 1-phosphate + H2O = D-fructose + phosphate [RHEA:35603]
  scyllo-inositol 1-phosphate + H2O = scyllo-inositol + phosphate [RHEA:82131]
  D-glucose 6-phosphate + H2O = D-glucose + phosphate [RHEA:16689]
